Glycine biosynthesis in Parasphingorhabdus marina DSM 22363

Class: Amino-acid biosynthesis. Proteins placed by automatic annotation (unreviewed entries).

Sub-pathway: glycine from L-serine
Step 1 of 1: glycine hydroxymethyltransferase (EC 2.1.2.1). Genes: glyA (SAMN02745824_2772, A0A1N6GCW8)
  (6R)-5,10-methylene-5,6,7,8-tetrahydrofolate + glycine + H2O = (6S)-5,6,7,8-tetrahydrofolate + L-serine [RHEA:15481]
